L-serine biosynthesis in Oricola thermophila

Class: Amino-acid biosynthesis. Proteins placed by automatic annotation (unreviewed entries).

Sub-pathway: L-serine from 3-phospho-D-glycerate
Step 1 of 3: phosphoglycerate dehydrogenase (EC 1.1.1.95); 2-oxoglutarate reductase (EC 1.1.1.399). Genes: HTY61_00030 (A0A6N1V8Y4)
  (2R)-3-phosphoglycerate + NAD(+) = 3-phosphooxypyruvate + NADH + H(+) [RHEA:12641]
  (R)-2-hydroxyglutarate + NAD(+) = 2-oxoglutarate + NADH + H(+) [RHEA:49612]
Step 2 of 3: phosphoserine transaminase (EC 2.6.1.52). Genes: HTY61_00025 (A0A6N1VCK6)
  O-phospho-L-serine + 2-oxoglutarate = 3-phosphooxypyruvate + L-glutamate [RHEA:14329]
  4-(phosphooxy)-L-threonine + 2-oxoglutarate = (R)-3-hydroxy-2-oxo-4-phosphooxybutanoate + L-glutamate [RHEA:16573]
Step 3 of 3: phosphoserine phosphatase (EC 3.1.3.3). Genes: serB (HTY61_01705, A0A6N1V966)
  O-phospho-D-serine + H2O = D-serine + phosphate [RHEA:24873]
  O-phospho-L-serine + H2O = L-serine + phosphate [RHEA:21208]
